UDP-D-xylose biosynthesis

Organism: Musa acuminata
Source: Plant Reactome R-MAC-1119563

Inferred computationally, by protein orthology, from the curated rice pathway; names of forms and residue numbers follow that pathway's proteins.

Parent pathway: Carbohydrate metabolism

Steps:

Reaction 1: UDP-glucuronate decarboxylase
Equation: UDP-GlcA => UDP-Xyl + CO2
Compartment: cytosol
Catalyst: Homologues of UDP-D-apiose/UDP-D-xylose synthase (LOC_Os01g73790), UDP-glucuronate decarboxylase activity (EC 4.1.1.35)
Where:
  UDP-GlcA = UDP-alpha-D-glucuronate(3-)
  UDP-Xyl = UDP-alpha-D-xylose(2-)
  Homologues of UDP-D-apiose/UDP-D-xylose synthase (LOC_Os01g73790) = any of Ma10_g11470, Ma03_g19750, Ma06_g18570

Members (3): Ma03_g19750, Ma06_g18570, Ma10_g11470